Organism: Aliirhizobium cellulosilyticum. Proteins placed by automatic annotation (unreviewed entries).

Sub-pathway: dinitrogen from nitrate
Step 2 of 4: nitrite reductase (NO-forming) (EC 1.7.2.1). Genes: GGE31_004401 (A0A7W6Y332)
  nitric oxide + Fe(III)-[cytochrome c] + H2O = Fe(II)-[cytochrome c] + nitrite + 2 H(+) [RHEA:15233]

Pathway: nitrate reduction (denitrification) (nitrogen metabolism) in Aliirhizobium cellulosilyticum.
